A KEGG organism pathway
Organism: Globicephala melas (long-finned pilot whale) (Eukaryotes > Animals > Mammals > Artiodactyla)
Derived from the reference map by orthology, which does not show that the pathway is active here.

## Reaction sequence 1
Step 1: GTP => Formamidopyrimidine nucleoside triphosphate. GTP + H2O <=> Formamidopyrimidine nucleoside triphosphate (R00428, EC 3.5.4.16). Catalysed by GTP cyclohydrolase IA: GCH1 (115852309).
Step 2: Formamidopyrimidine nucleoside triphosphate => 2,5-Diaminopyrimidine nucleoside triphosphate. Formamidopyrimidine nucleoside triphosphate + H2O <=> 2,5-Diaminopyrimidine nucleoside triphosphate + Formate (R05046, EC 3.5.4.16). Catalysed by GTP cyclohydrolase IA: GCH1.
Step 3: 2,5-Diaminopyrimidine nucleoside triphosphate <=> 2,5-Diamino-6-(5'-triphosphoryl-3',4'-trihydroxy-2'-oxopentyl)-amino-4-oxopyrimidine (R05048, EC 3.5.4.16). Catalysed by GTP cyclohydrolase IA: GCH1.
Step 4: 2,5-Diamino-6-(5'-triphosphoryl-3',4'-trihydroxy-2'-oxopentyl)-amino-4-oxopyrimidine => 7,8-Dihydroneopterin 3'-triphosphate. 7,8-Dihydroneopterin 3'-triphosphate + H2O <=> 2,5-Diamino-6-(5'-triphosphoryl-3',4'-trihydroxy-2'-oxopentyl)-amino-4-oxopyrimidine (R04639, EC 3.5.4.16). Catalysed by GTP cyclohydrolase IA: GCH1.
Step 5: 7,8-Dihydroneopterin 3'-triphosphate => 6-Pyruvoyltetrahydropterin. 7,8-Dihydroneopterin 3'-triphosphate <=> 6-Pyruvoyltetrahydropterin + Triphosphate (R04286, EC 4.2.3.12). Catalysed by 6-pyruvoyltetrahydropterin/6-carboxytetrahydropterin synthase: PTS (115842292).
Step 6: 6-Pyruvoyltetrahydropterin => Tetrahydrobiopterin. Tetrahydrobiopterin + 2 NADP+ <=> 6-Pyruvoyltetrahydropterin + 2 NADPH + 2 H+ (R08208, EC 1.1.1.153). Catalysed by sepiapterin reductase: SPR (115864098).

## Reaction sequence 2
Step 1: GTP => (8S)-3',8-Cyclo-7,8-dihydroguanosine 5'-triphosphate. GTP + S-Adenosyl-L-methionine + Reduced acceptor <=> (8S)-3',8-Cyclo-7,8-dihydroguanosine 5'-triphosphate + 5'-Deoxyadenosine + L-Methionine + Acceptor (R09394, EC 4.1.99.22). Catalysed by GTP 3',8-cyclase / cyclic pyranopterin monophosphate synthase: MOCS1 (115860725).
Step 2: (8S)-3',8-Cyclo-7,8-dihydroguanosine 5'-triphosphate => Precursor Z. (8S)-3',8-Cyclo-7,8-dihydroguanosine 5'-triphosphate + H2O <=> Precursor Z + Diphosphate (R11372, EC 4.6.1.17). Catalysed by GTP 3',8-cyclase / cyclic pyranopterin monophosphate synthase: MOCS1.
Step 3: Precursor Z => Molybdopterin. Precursor Z + 2 Thiocarboxy-[sulfur-carrier protein] <=> Molybdopterin + 2 Sulfur-carrier protein (R09395, EC 2.8.1.12). Catalysed by molybdopterin synthase catalytic subunit: MOCS2 (115866464).
Step 4: Molybdopterin => Adenylated molybdopterin. ATP + Molybdopterin <=> Diphosphate + Adenylated molybdopterin (R09726, EC 2.7.7.75). Catalysed by gephyrin: GPHN (115852414).
Step 5: Adenylated molybdopterin => Molybdoenzyme molybdenum cofactor. Adenylated molybdopterin + Molybdate <=> Molybdoenzyme molybdenum cofactor + AMP + H2O (R09735, EC 2.10.1.1). Catalysed by gephyrin: GPHN.

## Further reactions
- 7,8-Dihydroneopterin 3'-triphosphate => 7,8-Dihydroneopterin. 7,8-Dihydroneopterin 3'-triphosphate + 3 H2O <=> 7,8-Dihydroneopterin + 3 Orthophosphate (R04620, EC 3.1.3.1). Catalysed by alkaline phosphatase: ALPI (115861810), ALPL (115863243).
- Dihydropteroate => Dihydrofolate. ATP + Dihydropteroate + L-Glutamate <=> ADP + Orthophosphate + Dihydrofolate (R02237, EC 6.3.2.17). Catalysed by folylpolyglutamate synthase: FPGS (115854444).
- 7,8-Dihydroneopterin 3'-triphosphate => 6-Carboxy-5,6,7,8-tetrahydropterin. 7,8-Dihydroneopterin 3'-triphosphate + H2O <=> 6-Carboxy-5,6,7,8-tetrahydropterin + Acetaldehyde + Triphosphate (R09959, EC 4.1.2.50). Catalysed by 6-pyruvoyltetrahydropterin/6-carboxytetrahydropterin synthase: PTS.
- Tetrahydrofolate <=> THF-L-glutamate. ATP + Tetrahydrofolate + L-Glutamate <=> ADP + Orthophosphate + THF-L-glutamate (R00942, EC 6.3.2.17). Catalysed by folylpolyglutamate synthase: FPGS.
- 6-Pyruvoyltetrahydropterin => 6-Lactoyl-5,6,7,8-tetrahydropterin. 6-Lactoyl-5,6,7,8-tetrahydropterin + NADP+ <=> 6-Pyruvoyltetrahydropterin + NADPH + H+ (R04285, EC 1.1.1.184, 1.1.1.21). Catalysed by aldehyde reductase: AKR1B1 (115851699); carbonyl reductase 1: 115865807.
- 6-Lactoyl-5,6,7,8-tetrahydropterin => Tetrahydrobiopterin. Tetrahydrobiopterin + NADP+ <=> 6-Lactoyl-5,6,7,8-tetrahydropterin + NADPH + H+ (R01813, EC 1.1.1.153). Catalysed by sepiapterin reductase: SPR.
- Tetrahydrobiopterin => 4a-Hydroxytetrahydrobiopterin. L-Phenylalanine + Tetrahydrobiopterin + Oxygen <=> L-Tyrosine + 4a-Hydroxytetrahydrobiopterin (R07211, EC 1.14.16.1). Catalysed by phenylalanine-4-hydroxylase: PAH (115852590).
- 4a-Hydroxytetrahydrobiopterin => Dihydrobiopterin. 4a-Hydroxytetrahydrobiopterin <=> Dihydrobiopterin + H2O (R04734, EC 4.2.1.96). Catalysed by 4a-hydroxytetrahydrobiopterin dehydratase: PCBD2 (115860113).
- Dihydrobiopterin <=> Tetrahydrobiopterin. Dihydrobiopterin + NADH + H+ <=> Tetrahydrobiopterin + NAD+ (R01793, EC 1.5.1.34). Catalysed by dihydropteridine reductase: QDPR (115857309).
- Tetrahydrobiopterin => 4a-Hydroxytetrahydrobiopterin. L-Tyrosine + Tetrahydrobiopterin + Oxygen <=> 3,4-Dihydroxy-L-phenylalanine + 4a-Hydroxytetrahydrobiopterin (R07212, EC 1.14.16.2). Catalysed by tyrosine 3-monooxygenase: TH (115840341).
- Tetrahydrobiopterin => 4a-Hydroxytetrahydrobiopterin. L-Tryptophan + Tetrahydrobiopterin + Oxygen <=> 5-Hydroxy-L-tryptophan + 4a-Hydroxytetrahydrobiopterin (R07213, EC 1.14.16.4). Catalysed by tryptophan 5-monooxygenase: TPH1 (115839621), TPH2 (115858444).
- Dihydrobiopterin <=> Tetrahydrobiopterin. Dihydrobiopterin + NADPH + H+ <=> Tetrahydrobiopterin + NADP+ (R01794, EC 1.5.1.34). Catalysed by dihydropteridine reductase: QDPR.
- Sepiapterin => 7,8-Dihydrobiopterin. 7,8-Dihydrobiopterin + NADP+ <=> Sepiapterin + NADPH + H+ (R02975, EC 1.1.1.153, 1.1.1.184). Catalysed by sepiapterin reductase: SPR; carbonyl reductase 1: 115865807.
- 6-Pyruvoyltetrahydropterin => 6-(1'-Hydroxy-2'-oxopropyl)-tetrahydropterin. 6-(1'-Hydroxy-2'-oxopropyl)-tetrahydropterin + NADP+ <=> 6-Pyruvoyltetrahydropterin + NADPH + H+ (R11763, EC 1.1.1.153, 1.1.1.213). Catalysed by sepiapterin reductase: SPR; aldo-keto reductase family 1 member C3: 115842192.
- 6-(1'-Hydroxy-2'-oxopropyl)-tetrahydropterin => Tetrahydrobiopterin. Tetrahydrobiopterin + NADP+ <=> 6-(1'-Hydroxy-2'-oxopropyl)-tetrahydropterin + NADPH + H+ (R11764, EC 1.1.1.21). Catalysed by aldehyde reductase: AKR1B1.
- Molybdoenzyme molybdenum cofactor => Thio-molybdenum cofactor. Molybdoenzyme molybdenum cofactor + L-Cysteine + Reduced acceptor + H+ <=> Thio-molybdenum cofactor + L-Alanine + H2O + Acceptor (R11583, EC 2.8.1.9). Catalysed by molybdenum cofactor sulfurtransferase: MOCOS (115863603).
- THF-polyglutamate <=> THF-polyglutamate. ATP + THF-polyglutamate(n) + L-Glutamate <=> ADP + Orthophosphate + THF-polyglutamate(n+1) (R04241, EC 6.3.2.17). Catalysed by folylpolyglutamate synthase: FPGS.
- THF-polyglutamate => Tetrahydrofolate. THF-polyglutamate + (n-1) H2O <=> Tetrahydrofolate + (n-1) L-Glutamate (R04242, EC 3.4.19.9). Catalysed by gamma-glutamyl hydrolase: GGH (115854984).

This pathway is Folate biosynthesis - Globicephala melas (long-finned pilot whale).
KEGG pathway gmf00790
Class: Metabolism > Metabolism of cofactors and vitamins

## Modules complete in this genome
- Tetrahydrobiopterin biosynthesis, GTP => BH4 (M00842)
- Molybdenum cofactor biosynthesis, GTP => molybdenum cofactor (M00880)
